Organism: Candidatus Entotheonella factor. Proteins placed by automatic annotation (unreviewed entries).

Sub-pathway: S-methyl-5-thio-alpha-D-ribose 1-phosphate from S-methyl-5'-thioadenosine (phosphorylase route)
Step 1 of 1: S-methyl-5'-thioadenosine phosphorylase (EC 2.4.2.28). Genes: mtnP (ETSY1_13465, W4LPG2)
  S-methyl-5'-thioadenosine + phosphate = 5-(methylsulfanyl)-alpha-D-ribose 1-phosphate + adenine [RHEA:11852]

Sub-pathway: L-methionine from S-methyl-5-thio-alpha-D-ribose 1-phosphate
Step 1 of 6: S-methyl-5-thioribose-1-phosphate isomerase (EC 5.3.1.23). Genes: mtnA (ETSY1_36670, W4L9K6)
  5-(methylsulfanyl)-alpha-D-ribose 1-phosphate = 5-(methylsulfanyl)-D-ribulose 1-phosphate [RHEA:19989]

Pathway: L-methionine biosynthesis via salvage pathway (amino-acid biosynthesis) in Candidatus Entotheonella factor.
